Organism: Erwinia tasmaniensis Et1/99. Proteins placed by automatic annotation (unreviewed entries).

Member: gamma-glutamyltransferase (EC 2.3.2.2); glutathione gamma-glutamate hydrolase (EC 3.4.19.13). Genes: ggt (ETA_32590, B2VJS8)
  an N-terminal (5-L-glutamyl)-[peptide] + an alpha-amino acid = 5-L-glutamyl amino acid + an N-terminal L-alpha-aminoacyl-[peptide] [RHEA:23904]
  glutathione + H2O = L-cysteinylglycine + L-glutamate [RHEA:28807]
  an S-substituted glutathione + H2O = an S-substituted L-cysteinylglycine + L-glutamate [RHEA:59468]

Pathway: glutathione metabolism (sulfur metabolism) in Erwinia tasmaniensis Et1/99.
